Viral life cycle - HIV-1 - Rhinichthys klamathensis goyatoka (western speckled dace)
KEGG pathway rkg03250
Organism: Rhinichthys klamathensis goyatoka (western speckled dace) (Eukaryotes > Animals > Fishes > Cypriniformes)
The steps and any description are KEGG's general ones. This genome's genes are matched to them by orthology.
Class: Genetic Information Processing > Information processing in viruses

Interactions and regulation (reference wiring, genes placed by orthology):
  Key: -> activation, -| inhibition, => induced expression, =| repressed expression, --- binding, -+- dissociation, ..> indirect effect, -/- lost interaction, ... state change.
  hgs --- tsg101a/tsg101b
  ppiaa/ppiab --- tnpo3
  tnpo3 --- cpsf6
  cpsf6 --- tnpo3
  tnpo3 --- ppiaa/ppiab
  ran --- xpo1b

Genes:
  furinb (130073722): furin (paired basic amino acid cleaving enzyme) b [K01349; EC 3.4.21.75]
  furina (130091338): furin (paired basic amino acid cleaving enzyme) a [K01349; EC 3.4.21.75]
  ppiaa (130081990): peptidyl-prolyl cis-trans isomerase A (cyclophilin A) [K03767; EC 5.2.1.8]
  ppiab (130094936): peptidyl-prolyl cis-trans isomerase A (cyclophilin A) [K03767; EC 5.2.1.8]
  ccr2 (130090835): C-C chemokine receptor type 5 [K04180]
  cxcr4b (130076615): C-X-C chemokine receptor type 4b [K04189]
  cxcr4a (130101382): C-X-C chemokine receptor type 4a [K04189]
  ep300b (130075991): histone acetyltransferase p300 [K04498; EC 2.3.1.48]
  ep300a (130088613): histone acetyltransferase p300 isoform X1 [K04498; EC 2.3.1.48]
  crebbpb (130095059): CREB binding protein b isoform X1 [K04498; EC 2.3.1.48]
  crebbpa (130103521): CREB-binding protein isoform X1 [K04498; EC 2.3.1.48]
  kat2a (130071197): histone acetyltransferase [K06062; EC 2.3.1.48]
  kat2b (130085140): histone acetyltransferase [K06062; EC 2.3.1.48]
  cd4-1 (130103629): CD4-1 molecule [K06454]
  ran (130084787): GTP-binding nuclear protein Ran [K07936]
  pin1 (130076420): peptidyl-prolyl cis-trans isomerase NIMA-interacting 1 [K09578; EC 5.2.1.8]
  map1sb (130071520): microtubule-associated protein 1B isoform X1 [K10429]
  map1b (130076333): microtubule-associated protein 1B [K10429]
  map1ab (130085359): microtubule-associated protein 1B isoform X1 [K10429]
  map1aa (130091213): microtubule-associated protein 1A isoform X1 [K10429]
  map1sa (130101964): electromotor neuron-associated protein 1 [K10429]
  smarcb1b (130071014): SWI/SNF-related matrix-associated actin-dependent regulator of chromatin subfamily B member 1 [K11648]
  smarcb1a (130072396): SWI/SNF-related matrix-associated actin-dependent regulator of chromatin subfamily B member 1 [K11648]
  130068942: E3 SUMO-protein ligase RanBP2-like isoform X1 [K12172; EC 2.3.2.-]
  130068968: E3 SUMO-protein ligase RanBP2-like [K12172; EC 2.3.2.-]
  130068969: E3 SUMO-protein ligase RanBP2-like [K12172; EC 2.3.2.-]
  hgs (130085906): hepatocyte growth factor-regulated tyrosine kinase substrate [K12182]
  tsg101a (130086009): ESCRT-I complex subunit TSG101 [K12183]
  tsg101b (130091252): ESCRT-I complex subunit TSG101 [K12183]
  chmp4bb (130081994): charged multivesicular body protein 4A/B [K12194]
  chmp4ba (130104089): charged multivesicular body protein 4A/B [K12194]
  chmp6b (130069687): charged multivesicular body protein 6 [K12195]
  chmp6a (130106339): charged multivesicular body protein 6 [K12195]
  vps4a (130080403): vacuolar protein-sorting-associated protein 4 [K12196]
  130089272: vacuolar protein-sorting-associated protein 4 [K12196]
  vps4b (130096531): vacuolar protein-sorting-associated protein 4 [K12196]
  pdcd6ip (130084277): programmed cell death 6-interacting protein [K12200]
  xpo1b (130097446): exportin-1 [K14290]
  nup153 (130076307): nuclear pore complex protein Nup153 [K14296]
  cpsf6 (130080004): cleavage and polyadenylation specificity factor subunit 6 isoform X1 [K14398]
  130091031: interferon-induced GTP-binding protein MxB [K14754]
  130091032: interferon-induced GTP-binding protein MxB-like [K14754]
  supt4h1 (130076208): transcription elongation factor SPT4 [K15171]
  supt5h (130096705): transcription elongation factor SPT5 [K15172]
  nelfa (130102599): negative elongation factor A [K15179]
  nelfb (130089814): negative elongation factor B [K15180]
  nelfcd (130104107): negative elongation factor C/D [K15181]
  130088760: RNA polymerase II elongation factor ELL [K15183]
  ell (130089184): RNA polymerase II elongation factor ELL [K15183]
  ell2 (130090792): RNA polymerase II elongation factor ELL [K15183]
  mllt1b (130079398): YEATS domain-containing protein 1/3 [K15187]
  mllt1a (130086169): YEATS domain-containing protein 1/3 [K15187]
  mllt3 (130091403): YEATS domain-containing protein 1/3 [K15187]
  ccnt2b (130079722): cyclin T [K15188]
  ccnt2a (130085909): cyclin T [K15188]
  ccnt1 (130090532): cyclin T [K15188]
  tnpo3 (130078789): transportin-3 [K15436]
  130080043: protein bicaudal D [K18739]
  zgc:162200 (130081922): protein bicaudal D [K18739]
  bicd2a (130082150): protein bicaudal D [K18739]
  bicd1a (130094844): protein bicaudal D [K18739]
  bicd2b (130106397): protein bicaudal D [K18739]
  130068974: deoxynucleoside triphosphate triphosphohydrolase SAMHD1 [K22544; EC 3.1.5.-]
  130068975: deoxynucleoside triphosphate triphosphohydrolase SAMHD1 [K22544; EC 3.1.5.-]
  samhd1a (130095039): deoxynucleoside triphosphate triphosphohydrolase SAMHD1 [K22544; EC 3.1.5.-]
  psip1a (130087789): PC4 and SFRS1 interacting protein 1a isoform X1 [K25057]
  serinc5 (130072476): serine incorporator 5 [K25655]
  serinc3 (130086228): serine incorporator 3 [K25661]
  fez1 (130078580): fasciculation and elongation protein zeta-1 [K25663]
  mdfic (130079990): MyoD family inhibitor domain-containing protein [K27688]
